Propanoate degradation in Flexivirga caeni

Class: Organic acid metabolism. Proteins placed by automatic annotation (unreviewed entries).

Member: aconitate hydratase (EC 4.2.1.3). Genes: acnA (EFY87_17655, A0A3M9M0I1)
  citrate = D-threo-isocitrate [RHEA:10336]
Member: 3-isopropylmalate dehydratase (EC 4.2.1.33). Genes: leuC (EFY87_07445, A0A3M9MEI9)
  (2R,3S)-3-isopropylmalate = (2S)-2-isopropylmalate [RHEA:32287]
